# PPP1R12A
Organism: Homo sapiens
Evidence: text mining, prediction, high-throughput screens or automatic expansion of pathway diagrams; not curated as such by hand
Identifier: O14974
Protein name: Protein phosphatase 1 regulatory subunit 12A

Text-mined or predicted regulation:
EFS (Embryonal Fyn-associated substrate) acts on PPP1R12A [REACH; PMID 26847850, 28749013]
F2 (Prothrombin) acts on PPP1R12A [REACH; PMID 11509551, 17651694]
F2R (Proteinase-activated receptor 1) acts on PPP1R12A [REACH, Sparser; PMID 19064814, 22326025]
RPS6KA3 (Ribosomal protein S6 kinase alpha-3) acts on PPP1R12A [REACH, Sparser; PMID 30377223, 31138649]
CA2 (Carbonic anhydrase 2) acts on PPP1R12A [REACH; PMID 19274524]
CANX (Calnexin) acts on PPP1R12A [Sparser; PMID 31138649]
CHEK2 (Serine/threonine-protein kinase Chk2) acts on PPP1R12A [REACH, Sparser; PMID 31416392]
CXCL8 (Interleukin-8) acts on PPP1R12A [REACH; PMID 16527249]
DKK1 (Dickkopf-related protein 1) acts on PPP1R12A [REACH; PMID 23168335]
DYNLL1 (Dynein light chain 1, cytoplasmic) acts on PPP1R12A [REACH; PMID 18648664]
EDNRA (Endothelin-1 receptor) acts on PPP1R12A [REACH; PMID 15475516]
INS (Insulin) acts on PPP1R12A [REACH, Sparser; PMID 22516431]
INSR (Insulin receptor) acts on PPP1R12A [NetworKIN; PMID 17570479]
LPA (Apolipoprotein(a)) acts on PPP1R12A [REACH; PMID 21302283]
NOS3 (Nitric oxide synthase 3) acts on PPP1R12A [Sparser; PMID 28300193]
PGF (Placenta growth factor) acts on PPP1R12A [REACH; PMID 18032393]
PMAIP1 (Phorbol-12-myristate-13-acetate-induced protein 1) acts on PPP1R12A [Sparser; PMID 31138649]
PRKCA (Protein kinase C alpha type) acts on PPP1R12A [NetworKIN; PMID 17570479]
PRKDC (DNA-dependent protein kinase catalytic subunit) acts on PPP1R12A [NetworKIN; PMID 17570479]
PRTN3 (Myeloblastin) acts on PPP1R12A [REACH; PMID 24993595]
PTGS2 (Prostaglandin G/H synthase 2) acts on PPP1R12A [REACH; PMID 25575814]
PTK2B (Protein-tyrosine kinase 2-beta) acts on PPP1R12A [REACH; PMID 25713079]
RPS6 (Small ribosomal subunit protein eS6) acts on PPP1R12A [REACH; PMID 31138649]
RPS6KA1 (Ribosomal protein S6 kinase alpha-1) acts on PPP1R12A [REACH; PMID 31138649]
TFRC (Transferrin receptor protein 1) acts on PPP1R12A [REACH, Sparser; PMID 31138649]
TP53 (Cellular tumor antigen p53) acts on PPP1R12A [REACH; PMID 24343302]
ZGPAT (Zinc finger CCCH-type with G patch domain-containing protein) acts on PPP1R12A [Sparser; PMID 25168281]
NKX2-5 (Homeobox protein Nkx-2.5) induces transcription of PPP1R12A [ExTRI; PMID 23168335]
Transcription factors without a cited paper, each regulates transcription of PPP1R12A: ARNT, DUX4, GABPA, GATA1, HIF1A, SOX11, SOX2 [ReMap, DoRothEA confidence D]; CTCF, EGR1, ESR1, ETS1, FOS, GATA2, PRDM14, SPI1 [PAZAR, DoRothEA confidence D]; E2F4, GATA3 [HOCOMOCO, PAZAR, DoRothEA confidence C]; FOXA1 [PAZAR, ReMap, DoRothEA confidence B]; FOXP1 [ARACNe-GTEx, PAZAR, ReMap, DoRothEA confidence B]; NCOA1 [ARACNe-GTEx, ReMap, DoRothEA confidence C]; SRF [ARACNe-GTEx, HOCOMOCO, ReMap, DoRothEA confidence B]; STAT1 [HOCOMOCO, JASPAR, PAZAR, DoRothEA confidence C]
Phosphorylation at Ser20 by PTGS2 [REACH; PMID 25575814]
Phosphorylation at Ser445 by NUAK2 [REACH, Sparser; PMID 29106388, 30446657]
Phosphorylation at Ser477 by INS [REACH, Sparser; PMID 22516431]
Phosphorylation at Ser478 by INS [REACH, Sparser; PMID 22516431]
Phosphorylation at Ser507 by PPP1R12A [Sparser; PMID 31138649]; RPS6KA3 [REACH; PMID 31138649]; INS [REACH, Sparser; PMID 22516431]; RPS6 [REACH; PMID 31138649]; TFRC [REACH, Sparser; PMID 31138649]; RPS6KA1 [REACH; PMID 31138649]; CHEK2 [REACH, Sparser; PMID 31416392]; PMAIP1 [Sparser; PMID 31138649]; CANX [Sparser; PMID 31138649]
Phosphorylation at Thr594 by F2R [REACH; PMID 22326025]
Phosphorylation at Thr654 by PRKDC [KEA; PMID 17570479]
Phosphorylation at Ser668 by PPP1R12A [REACH, Sparser; PMID 25168281, 33808081]; RPS6KA3 [Sparser; PMID 30377223]; INS [Sparser; PMID 22516431]
Phosphorylation at Ser695 by RHOA [REACH; PMID 21890627]; PPP1R12A [Sparser; PMID 17673671]; INS [Sparser; PMID 22516431]; LPA [REACH; PMID 21302283]
Phosphorylation at Thr696 by RHOA [REACH; PMID 11068043, 11509551, 12957877, 17127075, 19059306, 19120700, 21890627, 21963716, 25168281, 26664257, 27037223, 27725371, 28074910, 28827520, 28878690, 31138649]; NUAK2 [REACH, Sparser; PMID 18023418, 21911917]; DAPK3 [REACH, Sparser; PMID 23345589, 24712327]; EFS [REACH; PMID 28749013]; PPP1R12A [REACH; PMID 23308222]; F2 [REACH; PMID 11509551]; PGF [REACH; PMID 18032393]; PTK2B [REACH; PMID 25713079]; PTGS2 [REACH; PMID 25575814]; EDNRA [REACH; PMID 15475516]; TP53 [REACH; PMID 24343302]; PRTN3 [REACH; PMID 24993595]; CXCL8 [REACH; PMID 16527249]; ZGPAT [Sparser; PMID 25168281]; NOS3 [Sparser; PMID 28300193]; CA2 [REACH; PMID 19274524]
Phosphorylation at Thr853 by RHOA [REACH; PMID 15823093, 20727219, 21071747, 21963716, 27725371, 28278256, 28827520, 28878690, 31138649, 34085177]; EFS [REACH; PMID 26847850, 28749013]; DKK1 [REACH; PMID 23168335]; PPP1R12A [REACH; PMID 23308222]; NUAK2 [REACH, Sparser; PMID 18023418]; F2 [REACH; PMID 17651694]; DYNLL1 [REACH; PMID 18648664]; PPP1R14A [REACH; PMID 22723981]; F2R [Sparser; PMID 19064814]; PGF [REACH; PMID 18032393]; PTK2B [REACH; PMID 25713079]
Phosphorylation at Tyr901 by INSR [KEA; PMID 17570479]